One subsystem of Minicystis-rosea (paromita98/RECONSTRUCTION-OF-GENOME-SCALE-METABOLIC-MODEL), a genome-scale metabolic model of Minicystis rosea: 3 reactions.

reaction | equation | compartment | EC | gene rule | PMID
pyruvate ferredoxin oxidoreductase | CO2 + H+ + Acetyl-CoA + 2 Reducedferredoxin <-> Pyruvate + CoA + 2 Oxidizedferredoxin | cytosol | 1.2.7.1, 1.2.7.2 | - | -
PDH2 | Pyruvate + 2 H+ + CoA + FMN -> CO2 + Acetyl-CoA + FMNH2 | cytosol | 1.2.7.1, 1.2.7.2 | - | -
2-oxobutanoate:ferredoxin 2-oxidoreductase (CoA-propionylating) | CoA + 2-Oxobutyrate + 2 Oxidizedferredoxin -> CO2 + H+ + Propionyl-CoA + 2 Reducedferredoxin | cytosol | 1.2.7.1, 1.2.7.2 | - | -

Subsystem: reductive monocarboxylic acid cycle